Peptidoglycan biosynthesis in unclassified Phascolarctobacterium (metagenomic species pangenome msp_2000)
Subsystem of Gut microbiome atlas model msp_2000, a genome-scale metabolic model of unclassified Phascolarctobacterium (metagenomic species pangenome msp_2000). It holds 8 reactions.
The model file names no subsystems; reactions are grouped by the subsystem or pathway that their identifiers have in BiGG, VMH, KEGG or MetaCyc, so a group may be only a fragment of its pathway.

1. UDP-N-acetylmuramoyl-L-alanyl-D-glutamyl-L-lysine:alanyl-D-alanine, EC 6.3.2.10
   ATP + Ala-Ala + UDP-N-acetylmuramoyl-L-alanyl-D-glutamyl-L-lysine -> ADP + Phosphate + H+ + UDP-N-acetylmuramoyl-L-alanyl-D-glutamyl-L-lysyl-D-alanyl-D-alanine  (cytosol)

2. UDP-N-acetylmuramoyl-L-alanyl-D-glutamyl-L-lysine:alanyl-D-alanine, EC 6.3.2.10
   ATP + Ala-Ala + UDP-N-acetylmuramoyl-L-alanyl-gamma-D-glutamyl-L-lysine -> ADP + Phosphate + H+ + UDPMurAc(oyl-L-Ala-D-gamma-Glu-L-Lys-D-Ala-D-Ala)  (cytosol)

3. UDPMurAc(oyl-L-Ala-D-gamma-Glu-L-Lys-D-Ala-D-Ala):undecaprenyl-, EC 2.7.8.13
   Undecaprenylphosphate + UDPMurAc(oyl-L-Ala-D-gamma-Glu-L-Lys-D-Ala-D-Ala) <-> UMP + MurAc(oyl-L-Ala-D-gamma-Glu-L-Lys-D-Ala-D-Ala)-diphospho- undecaprenol  (cytosol)

4. UDPMurAc(oyl-L-Ala-D-gamma-Glu-L-Lys-D-Ala-D-Ala):undecaprenyl-, EC 2.7.8.13
   Undecaprenylphosphate + UDP-N-acetylmuramoyl-L-alanyl-D-glutamyl-6-carboxy-L-lysyl-D-alanyl- D-alanine <-> UMP + Undecaprenyl-diphospho-N-acetylmuramoyl-L-alanyl-D-glutamyl-meso-2-6-diaminopimeloyl-D-alanyl-D-alanine  (cytosol)

5. UDP-N-acetylglucosamine-N-acetylmuramyl-(pentapeptide)pyrophosphoryl-undecaprenol N-acetylglucosamine transferase, EC 2.4.1.227
   UDP-N-acetylglucosamine + Undecaprenyl-diphospho-N-acetylmuramoyl-L-alanyl-D-glutamyl-meso-2-6-diaminopimeloyl-D-alanyl-D-alanine <-> UDP + Undecaprenyl-diphospho-N-acetylmuramoyl--N-acetylglucosamine-L-ala-D-glu-meso-2-6-diaminopimeloyl-D-ala-D-ala  (cytosol)

6. UDP-N-acetylglucosamine-N-acetylmuramyl-(pentapeptide)pyrophosphoryl-undecaprenol N-acetylglucosamine transferase, EC 2.4.1.227
   UDP-N-acetylglucosamine + MurAc(oyl-L-Ala-D-gamma-Glu-L-Lys-D-Ala-D-Ala)-diphospho- undecaprenol <-> UDP + Undecaprenyl-diphospho-N-acetylmuramoyl-(N-acetylglucosamine)-L-alanyl-gamma-D-glutamyl-L-lysyl-D-alanyl-D-alanine  (cytosol)

7. Undecaprenyl-diphospho-N-acetylmuramoyl-(N-acetylglucosamine)-, EC 6.3.1.2
   ATP + NH3 + Undecaprenyl-diphospho-N-acetylmuramoyl-(N-acetylglucosamine)-L-alanyl-gamma-D-glutamyl-L-lysyl-D-alanyl-D-alanine -> ADP + Phosphate + H+ + Undecaprenyl-diphospho-N-acetylmuramoyl-(N-acetylglucosamine)-L-alanyl-D-isoglutaminyl-L-lysyl-D-alanyl-D-alanine  (cytosol)

8. Undecaprenyl-diphosphate phosphohydrolase, EC 3.6.1.27
   H2O + Bactoprenyl diphosphate -> Phosphate + H+ + Undecaprenylphosphate  (cytosol)